Glutathione biosynthesis in Acinetobacter suaedae

Class: Sulfur metabolism. Proteins placed by automatic annotation (unreviewed entries).

Sub-pathway: glutathione from L-cysteine and L-glutamate
Step 1 of 2: glutamate--cysteine ligase (EC 6.3.2.2). Genes: gshA (F2A31_00480, A0A5P1UNI0)
  L-cysteine + L-glutamate + ATP = gamma-L-glutamyl-L-cysteine + ADP + phosphate + H(+) [RHEA:13285]
Step 2 of 2: glutathione synthase (EC 6.3.2.3). Genes: gshB (F2A31_00650, A0A5P1UPH1)
  gamma-L-glutamyl-L-cysteine + glycine + ATP = glutathione + ADP + phosphate + H(+) [RHEA:13557]
